A KEGG organism pathway
Organism: Lacinutrix venerupis (Prokaryotes > Bacteria > Bacteroidota > Lacinutrix)
The steps and any description are KEGG's general ones. This genome's genes are matched to them by orthology.

[Reaction sequence 1]
1. UMP <=> UDP. ATP + UMP <=> ADP + UDP (R00158, EC 2.7.4.22). Catalysed by uridylate kinase: BWR22_14165.
2. UDP <=> UTP. ATP + UDP <=> ADP + UTP (R00156, EC 2.7.4.6). Catalysed by nucleoside-diphosphate kinase: BWR22_10910.
3. UTP => CTP. ATP + UTP + Ammonia <=> ADP + Orthophosphate + CTP (R00571, EC 6.3.4.2). Catalysed by CTP synthase: BWR22_05875. Alternatively: ATP + UTP + L-Glutamine + H2O <=> ADP + Orthophosphate + CTP + L-Glutamate (R00573, EC 6.3.4.2). Catalysed by CTP synthase: BWR22_05875.
4. CTP <=> CDP. ATP + CDP <=> ADP + CTP (R00570, EC 2.7.4.6). Catalysed by nucleoside-diphosphate kinase: BWR22_10910.

[Reaction sequence 2]
1. ADP => dADP. dADP + Thioredoxin disulfide + H2O <=> Thioredoxin + ADP (R02017, EC 1.17.4.1). Catalysed by ribonucleoside-diphosphate reductase alpha chain: BWR22_02485; ribonucleoside-diphosphate reductase beta chain: BWR22_02480.
2. dADP => dATP. ATP + dADP <=> ADP + dATP (R01137, EC 2.7.4.6). Catalysed by nucleoside-diphosphate kinase: BWR22_10910.
3. New starting compound: GDP => dGDP. dGDP + Thioredoxin disulfide + H2O <=> GDP + Thioredoxin (R02019, EC 1.17.4.1). Catalysed by ribonucleoside-diphosphate reductase alpha chain: BWR22_02485; ribonucleoside-diphosphate reductase beta chain: BWR22_02480.
4. dGDP => dGTP. ATP + dGDP <=> ADP + dGTP (R01857, EC 2.7.4.6). Catalysed by nucleoside-diphosphate kinase: BWR22_10910.
5. New starting compound: CDP => dCDP. dCDP + Thioredoxin disulfide + H2O <=> Thioredoxin + CDP (R02024, EC 1.17.4.1). Catalysed by ribonucleoside-diphosphate reductase alpha chain: BWR22_02485; ribonucleoside-diphosphate reductase beta chain: BWR22_02480.
6. dCDP <=> dCTP. ATP + dCDP <=> ADP + dCTP (R02326, EC 2.7.4.6). Catalysed by nucleoside-diphosphate kinase: BWR22_10910.
7. New starting compound: UDP => dUDP. dUDP + Thioredoxin disulfide + H2O <=> Thioredoxin + UDP (R02018, EC 1.17.4.1). Catalysed by ribonucleoside-diphosphate reductase alpha chain: BWR22_02485; ribonucleoside-diphosphate reductase beta chain: BWR22_02480.
8. dUDP <=> dUTP. ATP + dUDP <=> ADP + dUTP (R02331, EC 2.7.4.6). Catalysed by nucleoside-diphosphate kinase: BWR22_10910.

[Reaction sequence 3]
1. L-Glutamine => Carbamoyl phosphate. 2 ATP + L-Glutamine + HCO3- + H2O <=> 2 ADP + Orthophosphate + L-Glutamate + Carbamoyl phosphate (R00575, EC 6.3.5.5). Catalysed by carbamoyl-phosphate synthase large subunit: BWR22_05755; carbamoyl-phosphate synthase small subunit: BWR22_04010.
2. Carbamoyl phosphate => N-Carbamoyl-L-aspartate. Carbamoyl phosphate + L-Aspartate <=> Orthophosphate + N-Carbamoyl-L-aspartate (R01397, EC 2.1.3.2). Catalysed by aspartate carbamoyltransferase catalytic subunit: BWR22_07290.
3. N-Carbamoyl-L-aspartate <=> (S)-Dihydroorotate. (S)-Dihydroorotate + H2O <=> N-Carbamoyl-L-aspartate (R01993, EC 3.5.2.3). Catalysed by dihydroorotase: BWR22_02680, BWR22_06735.
4. (S)-Dihydroorotate <=> Orotate. (S)-Dihydroorotate + Quinone <=> Orotate + Hydroquinone (R01868, EC 1.3.5.2). Catalysed by dihydroorotate dehydrogenase: BWR22_10300.
5. Orotate + 5-Phospho-alpha-D-ribose 1-diphosphate <=> Orotidine 5'-phosphate. Orotidine 5'-phosphate + Diphosphate <=> Orotate + 5-Phospho-alpha-D-ribose 1-diphosphate (R01870, EC 2.4.2.10). Catalysed by orotate phosphoribosyltransferase: BWR22_06025.
6. Orotidine 5'-phosphate => UMP. Orotidine 5'-phosphate <=> UMP + CO2 (R00965, EC 4.1.1.23). Catalysed by orotidine-5'-phosphate decarboxylase: BWR22_04765.

[Reaction sequence 4 (genes listed for only part of it)]
1. UDP => dUDP. Reaction R02018 (BWR22_02485, BWR22_02480), as in step 7 of reaction sequence 2.
2. dUDP <=> dUTP. Reaction R02331 (BWR22_10910), as in step 8 of reaction sequence 2.
3. dUTP => dUMP. dUTP + H2O <=> dUMP + Diphosphate (R02100, EC 3.6.1.23). Catalysed by dUTP diphosphatase: BWR22_00605.
4. dUMP => dTMP. dUMP + 5,10-Methylenetetrahydrofolate <=> Dihydrofolate + dTMP (R02101, EC 2.1.1.45). Catalysed by thymidylate synthase: BWR22_13020.
5. dTMP => dTDP. Reaction R02094. No gene is listed for this step.
6. dTDP <=> dTTP. ATP + dTDP <=> ADP + dTTP (R02093, EC 2.7.4.6). Catalysed by nucleoside-diphosphate kinase: BWR22_10910.

[Further reactions]
- Uracil => UMP. UMP + Diphosphate <=> Uracil + 5-Phospho-alpha-D-ribose 1-diphosphate (R00966, EC 2.4.2.9). Catalysed by uracil phosphoribosyltransferase: BWR22_00695; pyrimidine operon attenuation protein / uracil phosphoribosyltransferase: BWR22_07285, BWR22_09805.
- UMP => Uridine. UMP + H2O <=> Uridine + Orthophosphate (R00963, EC 3.1.3.5). Catalysed by 5'-nucleotidase: BWR22_10110; 5'/3'-nucleotidase: BWR22_13445.
- Uridine => UMP. ATP + Uridine <=> ADP + UMP (R00964, EC 2.7.1.48). Catalysed by uridine kinase: BWR22_10765.
- Uridine => UMP. UTP + Uridine <=> UDP + UMP (R00967). Catalysed by uridine kinase: BWR22_10765.
- Uridine => UMP. GTP + Uridine <=> GDP + UMP (R00968, EC 2.7.1.48). Catalysed by uridine kinase: BWR22_10765.
- Uridine => UMP. ITP + Uridine <=> IDP + UMP (R00970). Catalysed by uridine kinase: BWR22_10765.
- Uridine <=> Uracil. Uridine + Orthophosphate <=> Uracil + alpha-D-Ribose 1-phosphate (R01876, EC 2.4.2.3). Catalysed by uridine phosphorylase: BWR22_08390.
- Uridine => UMP. dGTP + Uridine <=> dGDP + UMP (R01880). Catalysed by uridine kinase: BWR22_10765.
- Uridine => UMP. dTTP + Uridine <=> dTDP + UMP (R02097). Catalysed by uridine kinase: BWR22_10765.
- Uridine => UMP. dCTP + Uridine <=> dCDP + UMP (R02327). Catalysed by uridine kinase: BWR22_10765.
- Uridine => UMP. dUTP + Uridine <=> dUDP + UMP (R02332). Catalysed by uridine kinase: BWR22_10765.
- dUMP => Deoxyuridine. dUMP + H2O <=> Deoxyuridine + Orthophosphate (R02102, EC 3.1.3.5). Catalysed by 5'-nucleotidase: BWR22_10110; 5'/3'-nucleotidase: BWR22_13445.
- Deoxyuridine => dUMP. ATP + Deoxyuridine <=> ADP + dUMP (R02099, EC 2.7.1.21). Catalysed by thymidine kinase: BWR22_01210.
- Deoxyuridine <=> Uracil. Deoxyuridine + Orthophosphate <=> Uracil + 2-Deoxy-D-ribose 1-phosphate (R02484, EC 2.4.2.3). Catalysed by uridine phosphorylase: BWR22_08390.
- dTMP => Thymidine. dTMP + H2O <=> Thymidine + Orthophosphate (R01569, EC 3.1.3.5). Catalysed by 5'-nucleotidase: BWR22_10110; 5'/3'-nucleotidase: BWR22_13445.
- Thymidine => dTMP. ATP + Thymidine <=> ADP + dTMP (R01567, EC 2.7.1.21). Catalysed by thymidine kinase: BWR22_01210.
- dTTP => dTMP. dTTP + H2O <=> dTMP + Diphosphate (R11323, EC 3.6.1.-). Catalysed by nucleoside triphosphate pyrophosphatase: BWR22_09425.
- UTP => UMP. UTP + H2O <=> UMP + Diphosphate (R00662, EC 3.6.1.-). Catalysed by nucleoside triphosphate pyrophosphatase: BWR22_09425.
- CTP => CMP. CTP + H2O <=> CMP + Diphosphate (R00515, EC 3.6.1.-). Catalysed by nucleoside triphosphate pyrophosphatase: BWR22_09425.
- Cytidine => CMP. ATP + Cytidine <=> ADP + CMP (R00513, EC 2.7.1.48). Catalysed by uridine kinase: BWR22_10765.
- CMP => Cytidine. CMP + H2O <=> Cytidine + Orthophosphate (R00511, EC 3.1.3.5). Catalysed by 5'-nucleotidase: BWR22_10110; 5'/3'-nucleotidase: BWR22_13445.
- Cytidine => CMP. UTP + Cytidine <=> UDP + CMP (R00516). Catalysed by uridine kinase: BWR22_10765.
- CMP <=> CDP. ATP + CMP <=> ADP + CDP (R00512, EC 2.7.4.25). Catalysed by CMP/dCMP kinase: BWR22_07270.
- dCMP => dUMP. dCMP + H2O <=> dUMP + Ammonia (R01663, EC 3.5.4.12). Catalysed by dCMP deaminase: BWR22_02440.
- dCMP => Deoxycytidine. dCMP + H2O <=> Deoxycytidine + Orthophosphate (R01664, EC 3.1.3.5). Catalysed by 5'-nucleotidase: BWR22_10110; 5'/3'-nucleotidase: BWR22_13445.
- Deoxycytidine => dCMP. ATP + Deoxycytidine <=> ADP + dCMP (R01666, EC 2.7.1.74). Catalysed by deoxyadenosine/deoxycytidine kinase: BWR22_12655.
- dCMP <=> dCDP. ATP + dCMP <=> ADP + dCDP (R01665, EC 2.7.4.25). Catalysed by CMP/dCMP kinase: BWR22_07270.
- 2'-Deoxy-5-hydroxymethylcytidine-5'-diphosphate => 2'-Deoxy-5-hydroxymethylcytidine-5'-triphosphate. 2'-Deoxy-5-hydroxymethylcytidine-5'-diphosphate + ATP <=> 2'-Deoxy-5-hydroxymethylcytidine-5'-triphosphate + ADP (R00139, EC 2.7.4.6). Catalysed by nucleoside-diphosphate kinase: BWR22_10910.
- Deoxycytidine => Deoxyuridine. Deoxycytidine + H2O <=> Deoxyuridine + Ammonia (R02485, EC 3.5.4.5). Catalysed by cytidine deaminase: BWR22_12010.
- Cytidine => CMP. GTP + Cytidine <=> GDP + CMP (R00517, EC 2.7.1.48). Catalysed by uridine kinase: BWR22_10765.
- Cytidine => CMP. dATP + Cytidine <=> dADP + CMP (R01548). Catalysed by uridine kinase: BWR22_10765.
- Cytidine => Uridine. Cytidine + H2O <=> Uridine + Ammonia (R01878, EC 3.5.4.5). Catalysed by cytidine deaminase: BWR22_12010.
- Cytidine => CMP. dGTP + Cytidine <=> dGDP + CMP (R02091). Catalysed by uridine kinase: BWR22_10765.
- Cytidine => CMP. dCTP + Cytidine <=> dCDP + CMP (R02371). Catalysed by uridine kinase: BWR22_10765.
- Cytidine => CMP. dUTP + Cytidine <=> dUDP + CMP (R02372). Catalysed by uridine kinase: BWR22_10765.
- 3'-UMP => Uridine. 3'-UMP + H2O <=> Uridine + Orthophosphate (R01877, EC 3.1.3.6). Catalysed by 5'/3'-nucleotidase: BWR22_13445.
- 3'-CMP => Cytidine. 3'-CMP + H2O <=> Cytidine + Orthophosphate (R02370, EC 3.1.3.6). Catalysed by 5'/3'-nucleotidase: BWR22_13445.

[Compounds on the reference map, across all species]
UDP; DNA; RNA; CMP; CTP; L-Glutamine; UTP; Urea; beta-Alanine; UMP; Uracil; CDP; 5-Phospho-alpha-D-ribose 1-diphosphate; Carbamoyl phosphate; Thymine; Thymidine; 3-Oxopropanoate; dCMP; Orotate; Uridine; (S)-Dihydroorotate; dTDP; dTMP; dUMP; Cytosine; Malonate; 5,6-Dihydrouracil; N-Carbamoyl-L-aspartate; dCTP; dTTP; dUTP; Cytidine; Deoxyuridine; 2-Deoxy-D-ribose 1-phosphate; dCDP; Barbiturate; Deoxycytidine; 3',5'-Cyclic CMP; 3-Hydroxypropanoate; Orotidine 5'-phosphate; Pseudouridine 5'-phosphate; (R)-3-Amino-2-methylpropanoate; dUDP; 3'-UMP; Carbamate; Pseudouridine; Methylmalonate; 2',3'-Cyclic CMP; 2',3'-Cyclic UMP; 5-Methylcytosine; 3-Ureidopropionate; 5-Hydroxymethyldeoxycytidylate; 5-Methylbarbiturate; 3'-CMP; P1,P4-Bis(5'-uridyl) tetraphosphate; 2'-Deoxy-5-hydroxymethylcytidine-5'-diphosphate; 2'-Deoxy-5-hydroxymethylcytidine-5'-triphosphate; 3-Oxo-3-ureidopropanoate; (Z)-3-Ureidoacrylate peracid; (Z)-3-Peroxyaminoacrylate; Aminoacrylate; Ureidoacrylate; 3-Oxo-3-ureidoisobutyrate; (R)-5,6-Dihydrothymine; (R)-3-Ureidoisobutyrate; 3',5'-Cyclic UMP

The pathway described above: Pyrimidine metabolism - Lacinutrix venerupis
KEGG pathway lvn00240
Class: Metabolism > Nucleotide metabolism

[Modules complete in this genome]
- Pyrimidine ribonucleotide biosynthesis, UMP => UDP/UTP,CDP/CTP (M00052)
- Deoxyribonucleotide biosynthesis, ADP/GDP/CDP/UDP => dATP/dGTP/dCTP/dUTP (M00053)

[Related pathways]
- Pentose phosphate pathway; Arginine biosynthesis; Alanine, aspartate and glutamate metabolism; Valine, leucine and isoleucine degradation; beta-Alanine metabolism
